Glycerophospholipid metabolism in Elioraea tepidiphila DSM 17972
Subsystem of EMBL GEMs Elioraea tepidiphila DSM 17972, a genome-scale metabolic model of Elioraea tepidiphila DSM 17972. It holds 124 reactions and 17 genes.
The model file names no subsystems; reactions are grouped by the subsystem or pathway that their identifiers have in BiGG, VMH, KEGG or MetaCyc, so a group may be only a fragment of its pathway.

1. 2-acyl-glycerophospho-ethanolamine acyltransferase (n-C14:0)
   2-Acyl-sn-glycero-3-phosphoethanolamine (n-C14:0) + ATP + Tetradecanoate (n-C14:0) → AMP + Phosphatidylethanolamine (ditetradecanoyl, n-C14:0) + Diphosphate  (cytosol)
   Genes: WP_019014153.1

2. 2-acyl-glycerophospho-ethanolamine acyltransferase (n-C16:0), EC 2.3.1.40
   2-Acyl-sn-glycero-3-phosphoethanolamine (n-C16:0) + ATP + Hexadecanoate (n-C16:0) → AMP + Phosphatidylethanolamine (dihexadecanoyl, n-C16:0) + Diphosphate  (cytosol)
   Genes: WP_019014153.1

3. 2-acyl-glycerophospho-ethanolamine acyltransferase (n-C16:1)
   2-Acyl-sn-glycero-3-phosphoethanolamine (n-C16:1) + ATP + Hexadecenoate (n-C16:1) → AMP + Phosphatidylethanolamine (dihexadec-9enoyl, n-C16:1) + Diphosphate  (cytosol)
   Genes: WP_019014153.1

4. 2-acyl-glycerophospho-ethanolamine acyltransferase (n-C18:0), EC 2.3.1.40
   2-Acyl-sn-glycero-3-phosphoethanolamine (n-C18:0) + ATP + Octadecanoate (n-C18:0) → AMP + Phosphatidylethanolamine (dioctadecanoyl, n-C18:0) + Diphosphate  (cytosol)
   Genes: WP_019014153.1

5. 2-acyl-glycerophospho-ethanolamine acyltransferase (n-C18:1)
   2-Acyl-sn-glycero-3-phosphoethanolamine (n-C18:1) + ATP + Octadecenoate (n-C18:1) → AMP + Phosphatidylethanolamine (dioctadec-11-enoyl, n-C18:1) + Diphosphate  (cytosol)
   Genes: WP_019014153.1

6. Acyl-(acyl carrier protein):phosphate acyltransferase (C12:0)
   Dodecanoyl-ACP (n-C12:0ACP) + H+ + Phosphate → Acyl carrier protein + Dodecanoly-phosphate (n-C12:0)  (cytosol)
   Genes: WP_019014207.1 or (WP_019014207.1 and WP_019015290.1)

7. Acyl-phosphate:glycerol-3-phosphate acyltransferase (C12:0)
   Dodecanoly-phosphate (n-C12:0) + Glycerol 3-phosphate → 1-dodecanoyl-sn-glycerol 3-phosphate + H+ + Phosphate  (cytosol)
   Genes: WP_019013129.1

8. 1-tetradecanoyl-sn-glycerol 3-phosphate O-acyltransferase (n-C12:0), EC 2.3.1.51
   1-dodecanoyl-sn-glycerol 3-phosphate + Dodecanoyl-ACP (n-C12:0ACP) → Acyl carrier protein + 1,2-didodecanoyl-sn-glycerol 3-phosphate  (cytosol)
   Genes: WP_019014067.1

9. CDP-diacylglycerol synthetase (n-C12:0), EC 2.7.7.41
   CTP + H+ + 1,2-didodecanoyl-sn-glycerol 3-phosphate → CDP-1,2-didodecanoylglycerol + Diphosphate  (cytosol)
   Genes: WP_019013183.1 or WP_019014317.1

10. Phosphatidylglycerol synthase (n-C12:0), EC 2.7.8.5
   CDP-1,2-didodecanoylglycerol + Glycerol 3-phosphate → CMP + H+ + Phosphatidylglycerophosphate (didodecanoyl, n-C12:0)  (cytosol)
   Genes: WP_019014578.1 or WP_019015621.1

11. Phosphatidylglycerol phosphate phosphatase (n-C14:0), EC 3.1.3.27
   H2O + Phosphatidylglycerophosphate (didodecanoyl, n-C12:0) → Phosphatidylglycerol (didodecanoyl, n-C12:0) + Phosphate  (cytosol)
   Genes: WP_019014266.1

12. Phosphatidate phosphatase (n-C12:0)
   H2O + 1,2-didodecanoyl-sn-glycerol 3-phosphate → 1,2-Diacyl-sn-glycerol (didodecanoyl, n-C12:0) + Phosphate  (cytosol)

13. Diacylglycerol kinase (n-C12:0)
   1,2-Diacyl-sn-glycerol (didodecanoyl, n-C12:0) + ATP → ADP + H+ + 1,2-didodecanoyl-sn-glycerol 3-phosphate  (cytosol)
   Genes: WP_084596649.1

14. Acylphosphatase (C12:0)
   Dodecanoly-phosphate (n-C12:0) + H2O → Dodecanoate (n-C12:0) + 2 H+ + Phosphate  (cytosol)

15. 2-acyl-glycerophospho-ethanolamine acyltransferase (n-C12:0)
   2-Acyl-sn-glycero-3-phosphoethanolamine (n-C12:0) + ATP + Dodecanoate (n-C12:0) → AMP + Phosphatidylethanolamine (didodecanoyl, n-C12:0) + Diphosphate  (cytosol)
   Genes: WP_019014153.1

16. Acyl-(acyl carrier protein):phosphate acyltransferase (C14:0)
   H+ + Myristoyl-ACP (n-C14:0ACP) + Phosphate → Acyl carrier protein + Tetradecanoyl-phosphate (n-C14:0)  (cytosol)
   Genes: WP_019014207.1 or (WP_019014207.1 and WP_019015290.1)

17. Acyl-phosphate:glycerol-3-phosphate acyltransferase (C14:0)
   Glycerol 3-phosphate + Tetradecanoyl-phosphate (n-C14:0) → 1-tetradecanoyl-sn-glycerol 3-phosphate + H+ + Phosphate  (cytosol)
   Genes: WP_019013129.1

18. 1-tetradecanoyl-sn-glycerol 3-phosphate O-acyltransferase (n-C14:0), EC 2.3.1.51
   1-tetradecanoyl-sn-glycerol 3-phosphate + Myristoyl-ACP (n-C14:0ACP) → Acyl carrier protein + 1,2-ditetradecanoyl-sn-glycerol 3-phosphate  (cytosol)
   Genes: WP_019014067.1

19. CDP-diacylglycerol synthetase (n-C14:0), EC 2.7.7.41
   CTP + H+ + 1,2-ditetradecanoyl-sn-glycerol 3-phosphate → CDP-1,2-ditetradecanoylglycerol + Diphosphate  (cytosol)
   Genes: WP_019013183.1

20. Phosphatidylglycerol synthase (n-C14:0)
   CDP-1,2-ditetradecanoylglycerol + Glycerol 3-phosphate → CMP + H+ + Phosphatidylglycerophosphate (ditetradecanoyl, n-C14:0)  (cytosol)
   Genes: WP_019015621.1

21. Phosphatidylglycerol phosphate phosphatase (n-C14:0)
   H2O + Phosphatidylglycerophosphate (ditetradecanoyl, n-C14:0) → Phosphatidylglycerol (ditetradecanoyl, n-C14:0) + Phosphate  (cytosol)
   Genes: WP_019014266.1

22. Phosphatidate phosphatase (n-C14:0)
   H2O + 1,2-ditetradecanoyl-sn-glycerol 3-phosphate → 1,2-Diacyl-sn-glycerol (ditetradecanoyl, n-C14:0) + Phosphate  (cytosol)

23. Diacylglycerol kinase (n-C14:0)
   1,2-Diacyl-sn-glycerol (ditetradecanoyl, n-C14:0) + ATP → ADP + H+ + 1,2-ditetradecanoyl-sn-glycerol 3-phosphate  (cytosol)
   Genes: WP_084596649.1

24. Acyl-(acyl carrier protein):phosphate acyltransferase (C14:1)
   H+ + Phosphate + Cis-tetradec-7-enoyl-[acyl-carrier protein] (n-C14:1) → Acyl carrier protein + Tetradecanoyl-phosphate (n-C14:1)  (cytosol)
   Genes: WP_019014207.1 or (WP_019014207.1 and WP_019015290.1)

25. Acyl-phosphate:glycerol-3-phosphate acyltransferase (C14:1)
   Glycerol 3-phosphate + Tetradecanoyl-phosphate (n-C14:1) → 1-tetradec-7-enoyl-sn-glycerol 3-phosphate + H+ + Phosphate  (cytosol)
   Genes: WP_019013129.1

26. 1-tetradec-7-enoyl-sn-glycerol 3-phosphate O-acyltransferase (n-C14:1), EC 2.3.1.51
   1-tetradec-7-enoyl-sn-glycerol 3-phosphate + Cis-tetradec-7-enoyl-[acyl-carrier protein] (n-C14:1) → Acyl carrier protein + 1,2-ditetradec-7-enoyl-sn-glycerol 3-phosphate  (cytosol)
   Genes: WP_019014067.1

27. CDP-diacylglycerol synthetase (n-C14:1), EC 2.7.7.41
   CTP + H+ + 1,2-ditetradec-7-enoyl-sn-glycerol 3-phosphate → CDP-1,2-ditetradec-7-enoylglycerol + Diphosphate  (cytosol)
   Genes: WP_019013183.1

28. Phosphatidylglycerol synthase (n-C14:1)
   CDP-1,2-ditetradec-7-enoylglycerol + Glycerol 3-phosphate → CMP + H+ + Phosphatidylglycerophosphate (ditetradec-7-enoyl, n-C14:1)  (cytosol)
   Genes: WP_019015621.1

29. Phosphatidylglycerol phosphate phosphatase (n-C14:1)
   H2O + Phosphatidylglycerophosphate (ditetradec-7-enoyl, n-C14:1) → Phosphatidylglycerol (ditetradec-7-enoyl, n-C14:1) + Phosphate  (cytosol)
   Genes: WP_019014266.1

30. Phosphatidate phosphatase (n-C14:1)
   H2O + 1,2-ditetradec-7-enoyl-sn-glycerol 3-phosphate → 1,2-Diacyl-sn-glycerol (ditetradec-7-enoyl, n-C14:1) + Phosphate  (cytosol)

31. Diacylglycerol kinase (n-C14:1)
   1,2-Diacyl-sn-glycerol (ditetradec-7-enoyl, n-C14:1) + ATP → ADP + H+ + 1,2-ditetradec-7-enoyl-sn-glycerol 3-phosphate  (cytosol)
   Genes: WP_084596649.1

32. Acylphosphatase (C14:1)
   H2O + Tetradecanoyl-phosphate (n-C14:1) → 2 H+ + Phosphate + Tetradecenoate (n-C14:1)  (cytosol)

33. 2-acyl-glycerophospho-ethanolamine acyltransferase (n-C14:1)
   2-Acyl-sn-glycero-3-phosphoethanolamine (n-C14:1) + ATP + Tetradecenoate (n-C14:1) → AMP + Phosphatidylethanolamine (ditetradec-7-enoyl, n-C14:1) + Diphosphate  (cytosol)
   Genes: WP_019014153.1

34. Acyl-(acyl carrier protein):phosphate acyltransferase (C16:0)
   H+ + Palmitoyl-ACP (n-C16:0ACP) + Phosphate → Acyl carrier protein + Hexadecanoyl-phosphate (n-C16:0)  (cytosol)
   Genes: WP_019014207.1 or (WP_019014207.1 and WP_019015290.1)

35. Acyl-phosphate:glycerol-3-phosphate acyltransferase (C16:0)
   Glycerol 3-phosphate + Hexadecanoyl-phosphate (n-C16:0) → 1-hexadecanoyl-sn-glycerol 3-phosphate + H+ + Phosphate  (cytosol)
   Genes: WP_019013129.1

36. 1-hexadecanoyl-sn-glycerol 3-phosphate O-acyltransferase (n-C16:0), EC 2.3.1.51
   1-hexadecanoyl-sn-glycerol 3-phosphate + Palmitoyl-ACP (n-C16:0ACP) → Acyl carrier protein + 1,2-dihexadecanoyl-sn-glycerol 3-phosphate  (cytosol)
   Genes: WP_019013184.1 or WP_019014067.1

37. CDP-diacylglycerol synthetase (n-C16:0), EC 2.7.7.41
   CTP + H+ + 1,2-dihexadecanoyl-sn-glycerol 3-phosphate → CDP-1,2-dihexadecanoylglycerol + Diphosphate  (cytosol)
   Genes: WP_019013183.1 or WP_019014317.1

38. Phosphatidylglycerol synthase (n-C16:0), EC 2.7.8.5
   CDP-1,2-dihexadecanoylglycerol + Glycerol 3-phosphate → CMP + H+ + Phosphatidylglycerophosphate (dihexadecanoyl, n-C16:0)  (cytosol)
   Genes: WP_019014578.1 or WP_019015621.1

39. Phosphatidylglycerol phosphate phosphatase (n-C16:0), EC 3.1.3.27
   H2O + Phosphatidylglycerophosphate (dihexadecanoyl, n-C16:0) → Phosphatidylglycerol (dihexadecanoyl, n-C16:0) + Phosphate  (cytosol)
   Genes: WP_019014266.1

40. Phosphatidylserine syntase (n-C16:0), EC 2.7.8.8
   CDP-1,2-dihexadecanoylglycerol + L-Serine → CMP + H+ + Phosphatidylserine (dihexadecanoyl, n-C16:0)  (cytosol)
   Genes: WP_019016564.1

41. Phosphatidylserine decarboxylase (n-C16:0), EC 4.1.1.65
   H+ + Phosphatidylserine (dihexadecanoyl, n-C16:0) → CO2 + Phosphatidylethanolamine (dihexadecanoyl, n-C16:0)  (cytosol)
   Genes: WP_084596744.1

42. Phosphatidate phosphatase (n-C16:0), EC 3.1.3.4
   H2O + 1,2-dihexadecanoyl-sn-glycerol 3-phosphate → 1,2-Diacyl-sn-glycerol (dihexadecanoyl, n-C16:0) + Phosphate  (cytosol)

43. Diacylglycerol kinase (n-C16:0), EC 2.7.1.107
   1,2-Diacyl-sn-glycerol (dihexadecanoyl, n-C16:0) + ATP → ADP + H+ + 1,2-dihexadecanoyl-sn-glycerol 3-phosphate  (cytosol)
   Genes: WP_084596649.1

44. Acyl-(acyl carrier protein):phosphate acyltransferase (C16:1)
   H+ + Cis-hexadec-9-enoyl-[acyl-carrier protein] (n-C16:1) + Phosphate → Acyl carrier protein + Hexadecanoyl-phosphate (n-C16:1)  (cytosol)
   Genes: WP_019014207.1 or (WP_019014207.1 and WP_019015290.1)

45. Acyl-phosphate:glycerol-3-phosphate acyltransferase (C16:1)
   Glycerol 3-phosphate + Hexadecanoyl-phosphate (n-C16:1) → 1-hexadec-9-enoyl-sn-glycerol 3-phosphate + H+ + Phosphate  (cytosol)
   Genes: WP_019013129.1

46. 1-hexadec-7-enoyl-sn-glycerol 3-phosphate O-acyltransferase (n-C16:1), EC 2.3.1.51
   1-hexadec-9-enoyl-sn-glycerol 3-phosphate + Cis-hexadec-9-enoyl-[acyl-carrier protein] (n-C16:1) → Acyl carrier protein + 1,2-dihexadec-9-enoyl-sn-glycerol 3-phosphate  (cytosol)
   Genes: WP_019013184.1 or WP_019014067.1

47. CDP-diacylglycerol synthetase (n-C16:1), EC 2.7.7.41
   CTP + H+ + 1,2-dihexadec-9-enoyl-sn-glycerol 3-phosphate → CDP-1,2-dihexadec-9-enoylglycerol + Diphosphate  (cytosol)
   Genes: WP_019013183.1 or WP_019014317.1

48. Phosphatidylglycerol synthase (n-C16:1), EC 2.7.8.5
   CDP-1,2-dihexadec-9-enoylglycerol + Glycerol 3-phosphate → CMP + H+ + Phosphatidylglycerophosphate (dihexadec-9-enoyl, n-C16:1)  (cytosol)
   Genes: WP_019014578.1 or WP_019015621.1

49. Phosphatidylglycerol phosphate phosphatase (n-C16:1), EC 3.1.3.27
   H2O + Phosphatidylglycerophosphate (dihexadec-9-enoyl, n-C16:1) → Phosphatidylglycerol (dihexadec-9-enoyl, n-C16:1) + Phosphate  (cytosol)
   Genes: WP_019014266.1

50. Phosphatidate phosphatase (n-C16:1)
   H2O + 1,2-dihexadec-9-enoyl-sn-glycerol 3-phosphate → 1,2-Diacyl-sn-glycerol (dihexadec-9-enoyl, n-C16:1) + Phosphate  (cytosol)

51. Diacylglycerol kinase (n-C16:1)
   1,2-Diacyl-sn-glycerol (dihexadec-9-enoyl, n-C16:1) + ATP → ADP + H+ + 1,2-dihexadec-9-enoyl-sn-glycerol 3-phosphate  (cytosol)
   Genes: WP_084596649.1

52. Acyl-(acyl carrier protein):phosphate acyltransferase (C18:0)
   H+ + Octadecanoyl-ACP (n-C18:0ACP) + Phosphate → Acyl carrier protein + Octadecanoyl-phosphate (n-C18:0)  (cytosol)
   Genes: WP_019014207.1 or (WP_019014207.1 and WP_019015290.1)

53. Acyl-phosphate:glycerol-3-phosphate acyltransferase (C18:0)
   Glycerol 3-phosphate + Octadecanoyl-phosphate (n-C18:0) → 1-octadecanoyl-sn-glycerol 3-phosphate + H+ + Phosphate  (cytosol)
   Genes: WP_019013129.1

54. 1-octadecanoyl-sn-glycerol 3-phosphate O-acyltransferase (n-C18:0), EC 2.3.1.51
   1-octadecanoyl-sn-glycerol 3-phosphate + Octadecanoyl-ACP (n-C18:0ACP) → Acyl carrier protein + 1,2-dioctadecanoyl-sn-glycerol 3-phosphate  (cytosol)
   Genes: WP_019013184.1 or WP_019014067.1

55. CDP-diacylglycerol synthetase (n-C18:0), EC 2.7.7.41
   CTP + H+ + 1,2-dioctadecanoyl-sn-glycerol 3-phosphate → CDP-1,2-dioctadecanoylglycerol + Diphosphate  (cytosol)
   Genes: WP_019013183.1 or WP_019014317.1

56. Phosphatidylglycerol synthase (n-C18:0), EC 2.7.8.5
   CDP-1,2-dioctadecanoylglycerol + Glycerol 3-phosphate → CMP + H+ + Phosphatidylglycerophosphate (dioctadecanoyl, n-C18:0)  (cytosol)
   Genes: WP_019014578.1 or WP_019015621.1

57. Phosphatidylglycerol phosphate phosphatase (n-C18:0), EC 3.1.3.27
   H2O + Phosphatidylglycerophosphate (dioctadecanoyl, n-C18:0) → Phosphatidylglycerol (dioctadecanoyl, n-C18:0) + Phosphate  (cytosol)
   Genes: WP_019014266.1

58. Phosphatidylserine syntase (n-C18:0), EC 2.7.8.8
   CDP-1,2-dioctadecanoylglycerol + L-Serine → CMP + H+ + Phosphatidylserine (dioctadecanoyl, n-C18:0)  (cytosol)
   Genes: WP_019016564.1

59. Phosphatidylserine decarboxylase (n-C18:0), EC 4.1.1.65
   H+ + Phosphatidylserine (dioctadecanoyl, n-C18:0) → CO2 + Phosphatidylethanolamine (dioctadecanoyl, n-C18:0)  (cytosol)
   Genes: WP_084596744.1

60. Phosphatidate phosphatase (n-C18:0)
   H2O + 1,2-dioctadecanoyl-sn-glycerol 3-phosphate → 1,2-Diacyl-sn-glycerol (dioctadecanoyl, n-C18:0) + Phosphate  (cytosol)

61. Diacylglycerol kinase (n-C18:0)
   1,2-Diacyl-sn-glycerol (dioctadecanoyl, n-C18:0) + ATP → ADP + H+ + 1,2-dioctadecanoyl-sn-glycerol 3-phosphate  (cytosol)
   Genes: WP_084596649.1

62. Acyl-(acyl carrier protein):phosphate acyltransferase (C18:1)
   H+ + Cis-octadec-11-enoyl-[acyl-carrier protein] (n-C18:1) + Phosphate → Acyl carrier protein + Octadecanoyl-phosphate (n-C18:1)  (cytosol)
   Genes: WP_019014207.1 or (WP_019014207.1 and WP_019015290.1)

63. Acyl-phosphate:glycerol-3-phosphate acyltransferase (C18:1)
   Glycerol 3-phosphate + Octadecanoyl-phosphate (n-C18:1) → 1-octadec-11-enoyl-sn-glycerol 3-phosphate + H+ + Phosphate  (cytosol)
   Genes: WP_019013129.1

64. 1-octadec-7-enoyl-sn-glycerol 3-phosphate O-acyltransferase (n-C18:1), EC 2.3.1.51
   1-octadec-11-enoyl-sn-glycerol 3-phosphate + Cis-octadec-11-enoyl-[acyl-carrier protein] (n-C18:1) → Acyl carrier protein + 1,2-dioctadec-11-enoyl-sn-glycerol 3-phosphate  (cytosol)
   Genes: WP_019013184.1 or WP_019014067.1

65. CDP-diacylglycerol synthetase (n-C18:1), EC 2.7.7.41
   CTP + H+ + 1,2-dioctadec-11-enoyl-sn-glycerol 3-phosphate → CDP-1,2-dioctadec-11-enoylglycerol + Diphosphate  (cytosol)
   Genes: WP_019013183.1 or WP_019014317.1

66. Phosphatidylglycerol synthase (n-C18:1), EC 2.7.8.5
   CDP-1,2-dioctadec-11-enoylglycerol + Glycerol 3-phosphate → CMP + H+ + Phosphatidylglycerophosphate (dioctadec-11-enoyl, n-C18:1)  (cytosol)
   Genes: WP_019014578.1 or WP_019015621.1

67. Phosphatidylglycerol phosphate phosphatase (n-C18:1), EC 3.1.3.27
   H2O + Phosphatidylglycerophosphate (dioctadec-11-enoyl, n-C18:1) → Phosphatidylglycerol (dioctadec-11-enoyl, n-C18:1) + Phosphate  (cytosol)
   Genes: WP_019014266.1

68. Phosphatidate phosphatase (n-C18:1)
   H2O + 1,2-dioctadec-11-enoyl-sn-glycerol 3-phosphate → 1,2-Diacyl-sn-glycerol (dioctadec-11-enoyl, n-C18:1) + Phosphate  (cytosol)

69. Diacylglycerol kinase (n-C18:1)
   1,2-Diacyl-sn-glycerol (dioctadec-11-enoyl, n-C18:1) + ATP → ADP + H+ + 1,2-dioctadec-11-enoyl-sn-glycerol 3-phosphate  (cytosol)
   Genes: WP_084596649.1

70. Glycerophosphodiester phosphodiesterase (Glycerophosphocholine), EC 3.1.4.46
   Sn-Glycero-3-phosphocholine + H2O → Choline + Glycerol 3-phosphate + H+  (cytosol)
   Genes: WP_084596351.1

71. Glycerol-3-phosphate dehydrogenase (NAD), EC 1.1.1.94
   Glycerol 3-phosphate + NAD+ ⇌ Dihydroxyacetone phosphate + H+ + NADH  (cytosol)
   Genes: WP_019012983.1

72. Glycerophosphodiester phosphodiesterase (Glycerophosphocholine), EC 3.1.4.46
   Sn-Glycero-3-phosphocholine + H2O → Choline + Glycerol 3-phosphate + H+  (periplasm)
   Genes: WP_084596351.1

73. Glycerophosphodiester phosphodiesterase (Glycerophosphoethanolamine), EC 3.1.4.46
   Sn-Glycero-3-phosphoethanolamine + H2O → Ethanolamine + Glycerol 3-phosphate + H+  (cytosol)
   Genes: WP_084596351.1

74. Glycerophosphodiester phosphodiesterase (Glycerophosphoserine), EC 3.1.4.46
   Glycerophosphoserine + H2O → Glycerol 3-phosphate + H+ + L-Serine  (cytosol)
   Genes: WP_084596351.1

75. Glycerophosphodiester phosphodiesterase (Glycerophosphoserine), EC 3.1.4.46
   Glycerophosphoserine + H2O → Glycerol 3-phosphate + H+ + L-Serine  (periplasm)
   Genes: WP_084596351.1

76. Glycerophosphodiester phosphodiesterase (Glycerophosphoglycerol), EC 3.1.4.46
   Glycerophosphoglycerol + H2O → Glycerol + Glycerol 3-phosphate + H+  (cytosol)
   Genes: WP_084596351.1

77. Glycerophosphodiester phosphodiesterase (Glycerophosphoinositol), EC 3.1.4.44
   Sn-Glycero-3-phospho-1-inositol + H2O → Glycerol 3-phosphate + H+ + Myo-Inositol  (cytosol)
   Genes: WP_084596351.1

78. Glycerophosphodiester phosphodiesterase (Glycerophosphoinositol), EC 3.1.4.44
   Sn-Glycero-3-phospho-1-inositol + H2O → Glycerol 3-phosphate + H+ + Myo-Inositol  (periplasm)
   Genes: WP_084596351.1

79. Phosphatidylglycerol phosphate phosphatase (periplasm, n-C14:0), EC 3.1.3.27
   H2O + Phosphatidylglycerophosphate (didodecanoyl, n-C12:0) → Phosphatidylglycerol (didodecanoyl, n-C12:0) + Phosphate  (periplasm)
   Genes: WP_019014266.1

80. Phospholipase A2 (phosphatidylglycerol, n-C12:0) (periplasm)
   H2O + Phosphatidylglycerol (didodecanoyl, n-C12:0) → 1-Acyl-sn-glycero-3-phosphoglycerol (n-C12:0) + Dodecanoate (n-C12:0) + H+  (periplasm)

81. Lysophospholipase L1 (2-acylglycerophosphoglycerol, n-C12:0) (periplasm)
   1-Acyl-sn-glycero-3-phosphoglycerol (n-C12:0) + H2O → Dodecanoate (n-C12:0) + Glycerophosphoglycerol + H+  (periplasm)
   Genes: WP_084596596.1

82. Glycerophosphodiester phosphodiesterase (Glycerophosphoglycerol), EC 3.1.4.46
   Glycerophosphoglycerol + H2O → Glycerol + Glycerol 3-phosphate + H+  (periplasm)
   Genes: WP_084596351.1

83. Phosphatidylglycerol phosphate phosphatase (periplasm, n-C14:0)
   H2O + Phosphatidylglycerophosphate (ditetradecanoyl, n-C14:0) → Phosphatidylglycerol (ditetradecanoyl, n-C14:0) + Phosphate  (periplasm)
   Genes: WP_019014266.1

84. Phospholipase A2 (phosphatidylglycerol, n-C14:0) (periplasm)
   H2O + Phosphatidylglycerol (ditetradecanoyl, n-C14:0) → 1-Acyl-sn-glycero-3-phosphoglycerol (n-C14:0) + H+ + Tetradecanoate (n-C14:0)  (periplasm)

85. Lysophospholipase L1 (2-acylglycerophosphoglycerol, n-C14:0) (periplasm)
   1-Acyl-sn-glycero-3-phosphoglycerol (n-C14:0) + H2O → Glycerophosphoglycerol + H+ + Tetradecanoate (n-C14:0)  (periplasm)
   Genes: WP_084596596.1

86. Phosphatidylglycerol phosphate phosphatase (periplasm, n-C14:1)
   H2O + Phosphatidylglycerophosphate (ditetradec-7-enoyl, n-C14:1) → Phosphatidylglycerol (ditetradec-7-enoyl, n-C14:1) + Phosphate  (periplasm)
   Genes: WP_019014266.1

87. Phospholipase A2 (phosphatidylglycerol, n-C14:1) (periplasm)
   H2O + Phosphatidylglycerol (ditetradec-7-enoyl, n-C14:1) → 1-Acyl-sn-glycero-3-phosphoglycerol (n-C14:1) + H+ + Tetradecenoate (n-C14:1)  (periplasm)

88. Lysophospholipase L1 (2-acylglycerophosphoglycerol, n-C14:1) (periplasm)
   1-Acyl-sn-glycero-3-phosphoglycerol (n-C14:1) + H2O → Glycerophosphoglycerol + H+ + Tetradecenoate (n-C14:1)  (periplasm)
   Genes: WP_084596596.1

89. Phosphatidylglycerol phosphate phosphatase (periplasm, n-C16:0), EC 3.1.3.27
   H2O + Phosphatidylglycerophosphate (dihexadecanoyl, n-C16:0) → Phosphatidylglycerol (dihexadecanoyl, n-C16:0) + Phosphate  (periplasm)
   Genes: WP_019014266.1

90. Phospholipase A2 (phosphatidylglycerol, n-C16:0) (periplasm)
   H2O + Phosphatidylglycerol (dihexadecanoyl, n-C16:0) → 1-Acyl-sn-glycero-3-phosphoglycerol (n-C16:0) + H+ + Hexadecanoate (n-C16:0)  (periplasm)

91. Lysophospholipase L1 (2-acylglycerophosphoglycerol, n-C16:0) (periplasm)
   1-Acyl-sn-glycero-3-phosphoglycerol (n-C16:0) + H2O → Glycerophosphoglycerol + H+ + Hexadecanoate (n-C16:0)  (periplasm)
   Genes: WP_084596596.1

92. Phosphatidylglycerol phosphate phosphatase (periplasm, n-C16:1), EC 3.1.3.27
   H2O + Phosphatidylglycerophosphate (dihexadec-9-enoyl, n-C16:1) → Phosphatidylglycerol (dihexadec-9-enoyl, n-C16:1) + Phosphate  (periplasm)
   Genes: WP_019014266.1

93. Phospholipase A2 (phosphatidylglycerol, n-C16:1) (periplasm)
   H2O + Phosphatidylglycerol (dihexadec-9-enoyl, n-C16:1) → 1-Acyl-sn-glycero-3-phosphoglycerol (n-C16:1) + H+ + Hexadecenoate (n-C16:1)  (periplasm)

94. Lysophospholipase L1 (2-acylglycerophosphoglycerol, n-C16:1) (periplasm)
   1-Acyl-sn-glycero-3-phosphoglycerol (n-C16:1) + H2O → Glycerophosphoglycerol + H+ + Hexadecenoate (n-C16:1)  (periplasm)
   Genes: WP_084596596.1

95. Phosphatidylglycerol phosphate phosphatase (periplasm, n-C18:0), EC 3.1.3.27
   H2O + Phosphatidylglycerophosphate (dioctadecanoyl, n-C18:0) → Phosphatidylglycerol (dioctadecanoyl, n-C18:0) + Phosphate  (periplasm)
   Genes: WP_019014266.1

96. Phospholipase A2 (phosphatidylglycerol, n-C18:0) (periplasm)
   H2O + Phosphatidylglycerol (dioctadecanoyl, n-C18:0) → 1-Acyl-sn-glycero-3-phosphoglycerol (n-C18:0) + H+ + Octadecanoate (n-C18:0)  (periplasm)

97. Lysophospholipase L1 (2-acylglycerophosphoglycerol, n-C18:0) (periplasm)
   1-Acyl-sn-glycero-3-phosphoglycerol (n-C18:0) + H2O → Glycerophosphoglycerol + H+ + Octadecanoate (n-C18:0)  (periplasm)
   Genes: WP_084596596.1

98. Phosphatidylglycerol phosphate phosphatase (periplasm, n-C18:1), EC 3.1.3.27
   H2O + Phosphatidylglycerophosphate (dioctadec-11-enoyl, n-C18:1) → Phosphatidylglycerol (dioctadec-11-enoyl, n-C18:1) + Phosphate  (periplasm)
   Genes: WP_019014266.1

99. Phospholipase A2 (phosphatidylglycerol, n-C18:1) (periplasm)
   H2O + Phosphatidylglycerol (dioctadec-11-enoyl, n-C18:1) → 1-Acyl-sn-glycero-3-phosphoglycerol (n-C18:1) + H+ + Octadecenoate (n-C18:1)  (periplasm)

100. Lysophospholipase L1 (2-acylglycerophosphoglycerol, n-C18:1) (periplasm)
   1-Acyl-sn-glycero-3-phosphoglycerol (n-C18:1) + H2O → Glycerophosphoglycerol + H+ + Octadecenoate (n-C18:1)  (periplasm)
   Genes: WP_084596596.1

101. Phospholipase A1 (phosphatidylethanolamine, n-C12:0) (periplasm)
   H2O + Phosphatidylethanolamine (didodecanoyl, n-C12:0) → 2-Acyl-sn-glycero-3-phosphoethanolamine (n-C12:0) + Dodecanoate (n-C12:0) + H+  (periplasm)

102. Phospholipase A1 (phosphatidylethanolamine, n-C14:0) (periplasm)
   H2O + Phosphatidylethanolamine (ditetradecanoyl, n-C14:0) → 2-Acyl-sn-glycero-3-phosphoethanolamine (n-C14:0) + H+ + Tetradecanoate (n-C14:0)  (periplasm)

103. Phospholipase A1 (phosphatidylethanolamine, n-C14:1) (periplasm)
   H2O + Phosphatidylethanolamine (ditetradec-7-enoyl, n-C14:1) → 2-Acyl-sn-glycero-3-phosphoethanolamine (n-C14:1) + H+ + Tetradecenoate (n-C14:1)  (periplasm)

104. Phospholipase A1 (phosphatidylethanolamine, n-C16:1) (periplasm)
   H2O + Phosphatidylethanolamine (dihexadec-9enoyl, n-C16:1) → 2-Acyl-sn-glycero-3-phosphoethanolamine (n-C16:1) + H+ + Hexadecenoate (n-C16:1)  (periplasm)

105. Phospholipase A1 (phosphatidylethanolamine, n-C18:1) (periplasm)
   H2O + Phosphatidylethanolamine (dioctadec-11-enoyl, n-C18:1) → 2-Acyl-sn-glycero-3-phosphoethanolamine (n-C18:1) + H+ + Octadecenoate (n-C18:1)  (periplasm)

106. Phospholipase A2 (phosphatidate, n-C12:0) (periplasm), EC 3.1.1.4
   H2O + 1,2-didodecanoyl-sn-glycerol 3-phosphate → 1-dodecanoyl-sn-glycerol 3-phosphate + Dodecanoate (n-C12:0) + H+  (periplasm)

107. Lysophospholipase L1 (2-acylglycerophosphotidate, n-C12:0) (periplasm), EC 3.1.1.5
   1-dodecanoyl-sn-glycerol 3-phosphate + H2O → Dodecanoate (n-C12:0) + Glycerol 3-phosphate + H+  (periplasm)
   Genes: WP_084596596.1

108. Phospholipase A2 (phosphatidate, n-C14:0) (periplasm), EC 3.1.1.4
   H2O + 1,2-ditetradecanoyl-sn-glycerol 3-phosphate → 1-tetradecanoyl-sn-glycerol 3-phosphate + H+ + Tetradecanoate (n-C14:0)  (periplasm)

109. Lysophospholipase L1 (2-acylglycerophosphotidate, n-C14:0) (periplasm), EC 3.1.1.5
   1-tetradecanoyl-sn-glycerol 3-phosphate + H2O → Glycerol 3-phosphate + H+ + Tetradecanoate (n-C14:0)  (periplasm)
   Genes: WP_084596596.1

110. Phospholipase A2 (phosphatidate, n-C14:1) (periplasm), EC 3.1.1.4
   H2O + 1,2-ditetradec-7-enoyl-sn-glycerol 3-phosphate → 1-tetradec-7-enoyl-sn-glycerol 3-phosphate + H+ + Tetradecenoate (n-C14:1)  (periplasm)

111. Lysophospholipase L1 (2-acylglycerophosphotidate, n-C14:1) (periplasm), EC 3.1.1.5
   1-tetradec-7-enoyl-sn-glycerol 3-phosphate + H2O → Glycerol 3-phosphate + H+ + Tetradecenoate (n-C14:1)  (periplasm)
   Genes: WP_084596596.1

112. Phospholipase A2 (phosphatidate, n-C16:0) (periplasm), EC 3.1.1.4
   H2O + 1,2-dihexadecanoyl-sn-glycerol 3-phosphate → 1-hexadecanoyl-sn-glycerol 3-phosphate + H+ + Hexadecanoate (n-C16:0)  (periplasm)

113. Lysophospholipase L1 (2-acylglycerophosphotidate, n-C16:0) (periplasm), EC 3.1.1.5
   1-hexadecanoyl-sn-glycerol 3-phosphate + H2O → Glycerol 3-phosphate + H+ + Hexadecanoate (n-C16:0)  (periplasm)
   Genes: WP_084596596.1

114. Phospholipase A2 (phosphatidate, n-C16:1) (periplasm)
   H2O + 1,2-dihexadec-9-enoyl-sn-glycerol 3-phosphate → 1-hexadec-9-enoyl-sn-glycerol 3-phosphate + H+ + Hexadecenoate (n-C16:1)  (periplasm)

115. Lysophospholipase L1 (2-acylglycerophosphotidate, n-C16:1) (periplasm)
   1-hexadec-9-enoyl-sn-glycerol 3-phosphate + H2O → Glycerol 3-phosphate + H+ + Hexadecenoate (n-C16:1)  (periplasm)
   Genes: WP_084596596.1

116. Phospholipase A2 (phosphatidate, n-C18:0) (periplasm), EC 3.1.1.4
   H2O + 1,2-dioctadecanoyl-sn-glycerol 3-phosphate → 1-octadecanoyl-sn-glycerol 3-phosphate + H+ + Octadecanoate (n-C18:0)  (periplasm)

117. Lysophospholipase L1 (2-acylglycerophosphotidate, n-C18:0) (periplasm), EC 3.1.1.5
   1-octadecanoyl-sn-glycerol 3-phosphate + H2O → Glycerol 3-phosphate + H+ + Octadecanoate (n-C18:0)  (periplasm)
   Genes: WP_084596596.1

118. Phospholipase A2 (phosphatidate, n-C18:1) (periplasm)
   H2O + 1,2-dioctadec-11-enoyl-sn-glycerol 3-phosphate → 1-octadec-11-enoyl-sn-glycerol 3-phosphate + H+ + Octadecenoate (n-C18:1)  (periplasm)

119. Lysophospholipase L1 (2-acylglycerophosphotidate, n-C18:1) (periplasm)
   1-octadec-11-enoyl-sn-glycerol 3-phosphate + H2O → Glycerol 3-phosphate + H+ + Octadecenoate (n-C18:1)  (periplasm)
   Genes: WP_084596596.1

120. Phospholipase A2 (phosphatidylethanolamine, n-C16:0) (periplasm)
   H2O + Phosphatidylethanolamine (dihexadecanoyl, n-C16:0) → 1-Acyl-sn-glycero-3-phosphoethanolamine (n-C16:0) + H+ + Hexadecanoate (n-C16:0)  (periplasm)

121. Lysophospholipase L1 (2-acylglycerophosphoethanolamine, n-C16:0) (periplasm)
   1-Acyl-sn-glycero-3-phosphoethanolamine (n-C16:0) + H2O → Sn-Glycero-3-phosphoethanolamine + H+ + Hexadecanoate (n-C16:0)  (periplasm)
   Genes: WP_084596596.1

122. Glycerophosphodiester phosphodiesterase (Glycerophosphoethanolamine), EC 3.1.4.46
   Sn-Glycero-3-phosphoethanolamine + H2O → Ethanolamine + Glycerol 3-phosphate + H+  (periplasm)
   Genes: WP_084596351.1

123. Phospholipase A2 (phosphatidylethanolamine, n-C18:0) (periplasm)
   H2O + Phosphatidylethanolamine (dioctadecanoyl, n-C18:0) → 1-Acyl-sn-glycero-3-phosphoethanolamine (n-C18:0) + H+ + Octadecanoate (n-C18:0)  (periplasm)

124. Lysophospholipase L1 (2-acylglycerophosphoethanolamine, n-C18:0) (periplasm)
   1-Acyl-sn-glycero-3-phosphoethanolamine (n-C18:0) + H2O → Sn-Glycero-3-phosphoethanolamine + H+ + Octadecanoate (n-C18:0)  (periplasm)
   Genes: WP_084596596.1